γ-glutamyl cycle

Organism: Kalanchoe laxiflora
Source: KlaxifloraCyc enzyme list, placed on PMN pathways by enzyme name (computationally predicted pathway/genome database)

Steps:
1. L-cysteinylglycine + H2O => L-cysteine + glycine (EC 3.4.13.18; RXN-6622)
   no enzyme is linked to this step in the database
   follows step 5
2. 5-oxo-L-proline + 2 H2O + ATP => H+ + L-glutamate + phosphate + ADP (EC 3.5.2.9; 5-OXOPROLINASE-ATP-HYDROLYSING-RXN)
   enzyme: 5-oxoprolinase, encoded by Kalax.0167s0012
   follows step 6
[glutathione biosynthesis]
3. L-glutamate + L-cysteine + ATP => γ-L-glutamyl-L-cysteine + ADP + phosphate + H+ (EC 6.3.2.2; GLUTCYSLIG-RXN)
   no enzyme is linked to this step in the database
4. glycine + γ-L-glutamyl-L-cysteine + ATP => glutathione + ADP + phosphate + H+ (EC 6.3.2.3; GLUTATHIONE-SYN-RXN)
   enzyme: glutathione synthetase, encoded by Kalax.0319s0052, Kalax.0020s0166
5. glutathione + a proteinogenic amino acid => an α-(γ-L-glutamyl)-L-amino acid + L-cysteinylglycine (EC 2.3.2.2; RXN-6601)
   enzyme: gamma-glutamyltranspeptidase, encoded by Kalax.0488s0002, Kalax.0099s0002, Kalax.0087s0064, Kalax.0005s0274, Kalax.0121s0037, Kalax.0025s0060, Kalax.0223s0013, Kalax.0009s0006, Kalax.1548s0001
6. an α-(γ-L-glutamyl)-L-amino acid => an L-amino acid + 5-oxo-L-proline (EC 4.3.2.9; GAMMA-GLUTAMYLCYCLOTRANSFERASE-RXN)
   no enzyme is linked to this step in the database

Genes (12): Kalax.0167s0012, Kalax.0319s0052, Kalax.0020s0166, Kalax.0488s0002, Kalax.0099s0002, Kalax.0087s0064, Kalax.0005s0274, Kalax.0121s0037, Kalax.0025s0060, Kalax.0223s0013, Kalax.0009s0006, Kalax.1548s0001

Identifier: PWY-4041
Synonyms: glutathione metabolism
Pathway class: Reductant Biosynthesis
Sub-pathways: glutathione biosynthesis
Evidence in the reference record: computational

Summary (from the reference record of this pathway):
General background: The γ-glutamyl cycle has long been regarded as a glutathione-dependent amino acid transport system across membranes into cells such as L-cysteine, L-methionine, and L-glutamine [PMID 5274454]. Others have considered the cycle as a producer of extracellular signals, i.e. gamma-glutamyl amino acids, that are converted, for example to 5-oxoproline, which activates uptake and/or metabolism of amino acids [PMID 2575355]. In either case it has been demonstrated that the γ-glutamyl cycle links the intracellular glutathione biosynthesis and the consumption of glutathione, which represents the major thiol and reductant in eukaryotic organisms. About the pathway: The first step in the cycle comprises the formation of γ-glutamyl amino acids by cleaving the γ-peptide bond between glutamate and cysteine. The enzyme(s), i.e. γ-glutamyltransferase (GGT - syn. γ-glutamyl transpeptidase, EC 2.3.2.2) has been identified and partially characterized in Arabidopsis thaliana. It has been shown that the two identified genes encoding GGT are differentially expressed indicating variant functions in special tissues [PMID 17316175]. The following steps catalyzed by γ-glutamylcyclotransferase and 5-oxoprolinase producing 5-oxoproline and L-glutamate, respectively. Those enzymes have not yet been characterized in Arabidopsis, but have been shown to be present in plants [PMID 9601076] [PMID 7445678] [PMID 16660609] [PMID 11302195]. The final steps to close the cycle are carried out by glutamate-cysteine ligase and glutathione-synthase. The formation of the amide linkage between cycsteine and glutamate is catalyzed by the glutamate-cysteine ligase; the reaction has been regarded as rate-limiting step in the formation of glutathione and was characterized in Arabidopsis thaliana [PMID 1112810] [PMID 7937837]. Glutathione synthetase is a physiological dimer and catalyzes the ATP-dependent conversion of L-γ-glutamylcysteine to glutathione. The enzyme has been found and characterized in Arabidopsis confirming its molecular function by recombinant expressed protein and functional complementation of glutathione synthase deficient heterologous organisms [PMID 8612643] [PMID 8914526] [PMID 15302873].
